Molybdopterin biosynthesis in Actinomyces glycerinitolerans

Class: Cofactor biosynthesis. Proteins placed by automatic annotation (unreviewed entries).

Member: molybdopterin molybdotransferase (EC 2.10.1.1). Genes: ACGLYG10_1319 (A0A1M4RYQ6)
  adenylyl-molybdopterin + molybdate = Mo-molybdopterin + AMP + H(+) [RHEA:35047]
